A KEGG organism pathway
Organism: Carboxydocella thermautotrophica (Prokaryotes > Bacteria > Clostridia > Carboxydocella)
The steps and any description are KEGG's general ones. This genome's genes are matched to them by orthology.
Only part of this genome's gene assignments is listed here.

## Reaction sequence 1 (genes listed for only part of it)
Step 1: GTP => Formamidopyrimidine nucleoside triphosphate. GTP + H2O <=> Formamidopyrimidine nucleoside triphosphate (R00428, EC 3.5.4.16). Catalysed by GTP cyclohydrolase IA: CFE_1354.
Step 2: Formamidopyrimidine nucleoside triphosphate => 2,5-Diaminopyrimidine nucleoside triphosphate. Formamidopyrimidine nucleoside triphosphate + H2O <=> 2,5-Diaminopyrimidine nucleoside triphosphate + Formate (R05046, EC 3.5.4.16). Catalysed by GTP cyclohydrolase IA: CFE_1354.
Step 3: 2,5-Diaminopyrimidine nucleoside triphosphate <=> 2,5-Diamino-6-(5'-triphosphoryl-3',4'-trihydroxy-2'-oxopentyl)-amino-4-oxopyrimidine (R05048, EC 3.5.4.16). Catalysed by GTP cyclohydrolase IA: CFE_1354.
Step 4: 2,5-Diamino-6-(5'-triphosphoryl-3',4'-trihydroxy-2'-oxopentyl)-amino-4-oxopyrimidine => 7,8-Dihydroneopterin 3'-triphosphate. 7,8-Dihydroneopterin 3'-triphosphate + H2O <=> 2,5-Diamino-6-(5'-triphosphoryl-3',4'-trihydroxy-2'-oxopentyl)-amino-4-oxopyrimidine (R04639, EC 3.5.4.16). Catalysed by GTP cyclohydrolase IA: CFE_1354.
Step 5: 7,8-Dihydroneopterin 3'-triphosphate => Dihydroneopterin phosphate. Reaction R04638.
Step 6: Dihydroneopterin phosphate => 7,8-Dihydroneopterin. Reaction R04621.
Step 7: 7,8-Dihydroneopterin => 6-(Hydroxymethyl)-7,8-dihydropterin. 7,8-Dihydroneopterin <=> Glycolaldehyde + 6-(Hydroxymethyl)-7,8-dihydropterin (R03504, EC 4.1.2.25). Catalysed by 7,8-dihydroneopterin aldolase/epimerase/oxygenase: CFE_0091.
Step 8: 6-(Hydroxymethyl)-7,8-dihydropterin => 6-Hydroxymethyl-7,8-dihydropterin diphosphate. ATP + 6-(Hydroxymethyl)-7,8-dihydropterin <=> AMP + 6-Hydroxymethyl-7,8-dihydropterin diphosphate (R03503, EC 2.7.6.3). Catalysed by 2-amino-4-hydroxy-6-hydroxymethyldihydropteridine diphosphokinase: CFE_0092.
Step 9: From the product of step 7: 6-(Hydroxymethyl)-7,8-dihydropterin => Dihydropteroate. 6-(Hydroxymethyl)-7,8-dihydropterin + 4-Aminobenzoate <=> Dihydropteroate + H2O (R03066, EC 2.5.1.15). Catalysed by dihydropteroate synthase: CFE_0090.
Step 10: From the product of step 8: 6-Hydroxymethyl-7,8-dihydropterin diphosphate => Dihydropteroate. 6-Hydroxymethyl-7,8-dihydropterin diphosphate + 4-Aminobenzoate <=> Diphosphate + Dihydropteroate (R03067, EC 2.5.1.15). Catalysed by dihydropteroate synthase: CFE_0090.
Step 11: Dihydropteroate => Dihydrofolate. ATP + Dihydropteroate + L-Glutamate <=> ADP + Orthophosphate + Dihydrofolate (R02237, EC 6.3.2.12, 6.3.2.17). Catalysed by dihydrofolate synthase / folylpolyglutamate synthase: CFE_1978.
Step 12: Dihydrofolate <=> Tetrahydrofolate. Reaction R00936 or R00939.

## Reaction sequence 2 (genes listed for only part of it)
Step 1: GTP => Formamidopyrimidine nucleoside triphosphate. Reaction R00428 (CFE_1354), as in step 1 of reaction sequence 1.
Step 2: Formamidopyrimidine nucleoside triphosphate => 2,5-Diaminopyrimidine nucleoside triphosphate. Reaction R05046 (CFE_1354), as in step 2 of reaction sequence 1.
Step 3: 2,5-Diaminopyrimidine nucleoside triphosphate => 2,5-Diamino-6-(5'-triphosphoryl-3',4'-trihydroxy-2'-oxopentyl)-amino-4-oxopyrimidine. Reaction R05048 (CFE_1354), as in step 3 of reaction sequence 1.
Step 4: 2,5-Diamino-6-(5'-triphosphoryl-3',4'-trihydroxy-2'-oxopentyl)-amino-4-oxopyrimidine => 7,8-Dihydroneopterin 3'-triphosphate. Reaction R04639 (CFE_1354), as in step 4 of reaction sequence 1.
Step 5: 7,8-Dihydroneopterin 3'-triphosphate => 6-Carboxy-5,6,7,8-tetrahydropterin. 7,8-Dihydroneopterin 3'-triphosphate + H2O <=> 6-Carboxy-5,6,7,8-tetrahydropterin + Acetaldehyde + Triphosphate (R09959, EC 4.1.2.50). Catalysed by 6-pyruvoyltetrahydropterin/6-carboxytetrahydropterin synthase: CFE_1351.
Step 6: 6-Carboxy-5,6,7,8-tetrahydropterin => 7-Carboxy-7-carbaguanine. 6-Carboxy-5,6,7,8-tetrahydropterin <=> 7-Carboxy-7-carbaguanine + Ammonia (R10002, EC 4.3.99.3). Catalysed by 7-carboxy-7-deazaguanine synthase: CFE_1353.
Step 7: 7-Carboxy-7-carbaguanine => 7-Cyano-7-carbaguanine. 2 ATP + Ammonia + 7-Carboxy-7-carbaguanine <=> 2 AMP + 2 Diphosphate + 7-Cyano-7-carbaguanine (R09978, EC 6.3.4.20). Catalysed by 7-cyano-7-deazaguanine synthase: CFE_1166.
Step 8: 7-Cyano-7-carbaguanine => 7-Aminomethyl-7-carbaguanine. Reaction R07605.

## Further reactions
* GTP => 2,5-Diamino-6-(5-phospho-D-ribosylamino)pyrimidin-4(3H)-one. GTP + 4 H2O <=> Formate + 2,5-Diamino-6-(5-phospho-D-ribosylamino)pyrimidin-4(3H)-one + 2 Orthophosphate (R00425, EC 3.5.4.25). Catalysed by 3,4-dihydroxy 2-butanone 4-phosphate synthase / GTP cyclohydrolase II: CFE_1135.
* 7,8-Dihydroneopterin 3'-triphosphate => 6-Pyruvoyltetrahydropterin. 7,8-Dihydroneopterin 3'-triphosphate <=> 6-Pyruvoyltetrahydropterin + Triphosphate (R04286, EC 4.2.3.12). Catalysed by 6-pyruvoyltetrahydropterin/6-carboxytetrahydropterin synthase: CFE_1351.
* GTP => (8S)-3',8-Cyclo-7,8-dihydroguanosine 5'-triphosphate. GTP + S-Adenosyl-L-methionine + Reduced acceptor <=> (8S)-3',8-Cyclo-7,8-dihydroguanosine 5'-triphosphate + 5'-Deoxyadenosine + L-Methionine + Acceptor (R09394, EC 4.1.99.22). Catalysed by GTP 3',8-cyclase: CFE_2144.
* (8S)-3',8-Cyclo-7,8-dihydroguanosine 5'-triphosphate => Precursor Z. (8S)-3',8-Cyclo-7,8-dihydroguanosine 5'-triphosphate + H2O <=> Precursor Z + Diphosphate (R11372, EC 4.6.1.17). Catalysed by cyclic pyranopterin monophosphate synthase: CFE_2143.
* Molybdopterin => Adenylated molybdopterin. ATP + Molybdopterin <=> Diphosphate + Adenylated molybdopterin (R09726, EC 2.7.7.75). Catalysed by molybdopterin adenylyltransferase: CFE_2141.
* 7,8-Dihydroneopterin => 7,8-Dihydroxanthopterin. 7,8-Dihydroneopterin + Oxygen <=> 7,8-Dihydroxanthopterin + Formate + Glycolaldehyde (R11037, EC 1.13.11.81). Catalysed by 7,8-dihydroneopterin aldolase/epimerase/oxygenase: CFE_0091.
* 7,8-Dihydroneopterin <=> 7,8-Dihydromonapterin (R11073, EC 5.1.99.8). Catalysed by 7,8-dihydroneopterin aldolase/epimerase/oxygenase: CFE_0091.
* Tetrahydrofolate <=> THF-L-glutamate. ATP + Tetrahydrofolate + L-Glutamate <=> ADP + Orthophosphate + THF-L-glutamate (R00942, EC 6.3.2.17). Catalysed by dihydrofolate synthase / folylpolyglutamate synthase: CFE_1978.
* Molybdoenzyme molybdenum cofactor => Guanylyl molybdenum cofactor. Molybdoenzyme molybdenum cofactor + GTP <=> Guanylyl molybdenum cofactor + Diphosphate (R11581, EC 2.7.7.77). Catalysed by molybdenum cofactor guanylyltransferase: CFE_0604.
* Chorismate => 4-Amino-4-deoxychorismate. Chorismate + L-Glutamine <=> 4-Amino-4-deoxychorismate + L-Glutamate (R01716, EC 2.6.1.85). Catalysed by para-aminobenzoate synthetase component I: CFE_2722.
* THF-polyglutamate <=> THF-polyglutamate. ATP + THF-polyglutamate(n) + L-Glutamate <=> ADP + Orthophosphate + THF-polyglutamate(n+1) (R04241, EC 6.3.2.17). Catalysed by dihydrofolate synthase / folylpolyglutamate synthase: CFE_1978.

Name of this pathway: Folate biosynthesis - Carboxydocella thermautotrophica
KEGG pathway cthm00790
Class: Metabolism > Metabolism of cofactors and vitamins
